Riboflavin biosynthesis in Brumimicrobium oceani

Class: Cofactor biosynthesis. Proteins placed by automatic annotation (unreviewed entries).

Sub-pathway: 2-hydroxy-3-oxobutyl phosphate from D-ribulose 5-phosphate
Step 1 of 1: 3,4-dihydroxy-2-butanone-4-phosphate synthase (EC 4.1.99.12); GTP cyclohydrolase II (EC 3.5.4.25). Genes: ribBA (DIT68_03040, A0A2U2XEN6)
  D-ribulose 5-phosphate = (2S)-2-hydroxy-3-oxobutyl phosphate + formate + H(+) [RHEA:18457]
  GTP + 4 H2O = 2,5-diamino-6-hydroxy-4-(5-phosphoribosylamino)-pyrimidine + formate + 2 phosphate + 3 H(+) [RHEA:23704]

Sub-pathway: 5-amino-6-(D-ribitylamino)uracil from GTP
Step 2 of 4: diaminohydroxyphosphoribosylaminopyrimidine deaminase (EC 3.5.4.26); 5-amino-6-(5-phosphoribosylamino)uracil reductase (EC 1.1.1.193). Genes: ribD (DIT68_04100, A0A2U2XF53)
  2,5-diamino-6-hydroxy-4-(5-phosphoribosylamino)-pyrimidine + H2O + H(+) = 5-amino-6-(5-phospho-D-ribosylamino)uracil + NH4(+) [RHEA:21868]
  5-amino-6-(5-phospho-D-ribitylamino)uracil + NADP(+) = 5-amino-6-(5-phospho-D-ribosylamino)uracil + NADPH + H(+) [RHEA:17845]

Sub-pathway: riboflavin from 2-hydroxy-3-oxobutyl phosphate and 5-amino-6-(D-ribitylamino)uracil
Step 1 of 2: 6,7-dimethyl-8-ribityllumazine synthase (EC 2.5.1.78). Genes: ribH (DIT68_01885, A0A2U2XGW5)
  (2S)-2-hydroxy-3-oxobutyl phosphate + 5-amino-6-(D-ribitylamino)uracil = 6,7-dimethyl-8-(1-D-ribityl)lumazine + phosphate + 2 H2O + H(+) [RHEA:26152]
